Organism: Mycobacterium marinum M. Proteins placed by automatic annotation (unreviewed entries).

Sub-pathway: pyridoxine 5'-phosphate from D-erythrose 4-phosphate
Step 3 of 5: phosphoserine transaminase (EC 2.6.1.52). Genes: serC (MMAR_4648, B2HF89)
  4-(phosphooxy)-L-threonine + 2-oxoglutarate = (R)-3-hydroxy-2-oxo-4-phosphooxybutanoate + L-glutamate [RHEA:16573]
  O-phospho-L-serine + 2-oxoglutarate = 3-phosphooxypyruvate + L-glutamate [RHEA:14329]

Pathway: pyridoxine 5'-phosphate biosynthesis (cofactor biosynthesis) in Mycobacterium marinum M.
